# Lipid metabolism > lipid degradation > glycerol metabolism > NAD-dependent glycerol-3-phosphate dehydrogenase

Organism: Chenopodium quinoa
Source: MapMan bin assignment (PLAZA 5.0)

Genes assigned to this bin (4):
LOC110716616, LOC110707339, LOC110704400, AUR62024508

Identifier: 5.7.4.3
Parent bin: Lipid metabolism > lipid degradation > glycerol metabolism
